Organism: Scheffersomyces stipitis CBS 6054. Proteins placed by automatic annotation (unreviewed entries).

Sub-pathway: CDP-diacylglycerol from sn-glycerol 3-phosphate
Step 3 of 3: phosphatidate cytidylyltransferase (EC 2.7.7.41). Genes: PICST_78259 (A3LVH0)
  a 1,2-diacyl-sn-glycero-3-phosphate + CTP + H(+) = a CDP-1,2-diacyl-sn-glycerol + diphosphate [RHEA:16229]

Not placed at a step:
Other members. Genes: PICST_59994 (A3LVC5)

Pathway: CDP-diacylglycerol biosynthesis (phospholipid metabolism) in Scheffersomyces stipitis CBS 6054.
